Pathway: Biosynthesis of unsaturated fatty acids - Eikenella corrodens
KEGG pathway ecor01040
Organism: Eikenella corrodens (Prokaryotes > Bacteria > Betaproteobacteria > Eikenella)
Derived from the reference map by orthology, which does not show that the pathway is active here.
Class: Metabolism > Lipid metabolism

[Reactions]
- Palmitoyl-CoA => Hexadecanoic acid. Palmitoyl-CoA + H2O <=> CoA + Hexadecanoic acid (R01274, EC 3.1.2.2, 3.1.2.-). Catalysed by acyl-CoA thioesterase I: tesA (SAMEA4412678_0693); acyl-CoA thioesterase: SAMEA4412678_1888.
